Pathway: Propanoate metabolism - Leptospira weilii
KEGG pathway lwl00640
Organism: Leptospira weilii (Prokaryotes > Bacteria > Spirochaetota > Leptospira)
Projected from a reference pathway through KEGG orthologs, so not all of it need apply to this organism.
Class: Metabolism > Carbohydrate metabolism

[Reactions]
* (R)-Methylmalonyl-CoA <=> Succinyl-CoA (R00833, EC 5.4.99.2). Catalysed by methylmalonyl-CoA mutase: scpA (FHG68_20185), FHG68_20190.
* (Z)-But-2-ene-1,2,3-tricarboxylate <=> (2S,3R)-3-Hydroxybutane-1,2,3-tricarboxylate. (2S,3R)-3-Hydroxybutane-1,2,3-tricarboxylate <=> (Z)-But-2-ene-1,2,3-tricarboxylate + H2O (R04425, EC 4.2.1.99). Catalysed by aconitate hydratase A / 2-methylisocitrate dehydratase: FHG68_20685.
* Propanoyl-CoA <=> Propionyladenylate. Propionyladenylate + CoA <=> AMP + Propanoyl-CoA (R00926, EC 6.2.1.1). Catalysed by acetyl-CoA synthetase: acs (FHG68_19020).
* Propionyladenylate <=> Propanoate. ATP + Propanoate <=> Diphosphate + Propionyladenylate (R01354, EC 6.2.1.1). Catalysed by acetyl-CoA synthetase: acs.
* Enzyme N6-(dihydrolipoyl)lysine => Enzyme N6-(lipoyl)lysine. Enzyme N6-(dihydrolipoyl)lysine + NAD+ <=> Enzyme N6-(lipoyl)lysine + NADH + H+ (R07618, EC 1.8.1.4). Catalysed by dihydrolipoyl dehydrogenase: lpdA (FHG68_05945), lpdA (FHG68_13575).
* Succinate <=> Succinyl-CoA. ATP + Succinate + CoA <=> ADP + Orthophosphate + Succinyl-CoA (R00405, EC 6.2.1.5). Catalysed by succinyl-CoA synthetase alpha subunit: sucD (FHG68_14525); succinyl-CoA synthetase beta subunit: sucC (FHG68_14520).
* Glycerone phosphate => Methylglyoxal. Glycerone phosphate <=> Methylglyoxal + Orthophosphate (R01016, EC 4.2.3.3). Catalysed by methylglyoxal synthase: FHG68_05370.
